Styrene degradation in Mycobacterium engbaekii
Subsystem of 188915.3 (emmamglass/ProbioticsAndWomensHealth), a genome-scale metabolic model of Mycobacterium engbaekii. It holds 6 reactions and 12 genes.
The model file names no subsystems; reactions are grouped by the subsystem or pathway that their identifiers have in BiGG, VMH, KEGG or MetaCyc, so a group may be only a fragment of its pathway.
The model names genes by KEGG entries, such as pna:Pnap_0614. These are probably homologs, not this organism's own genes.

1. rxn03704, EC 1.13.11.2
   3-Vinylcatechol + O2 -> 2-Hydroxy-6-oxoocta-2,4,7-trienoate + H+  (cytosol)
   Genes: pna:Pnap_0614

2. 2-Hydroxy-6-oxoocta-2,4,7-trienoate formylhydrolase, EC 3.7.1.9
   2-Hydroxy-6-oxoocta-2,4,7-trienoate + H2O -> H+ + Acrylate + Oxopent-4-enoate  (cytosol)
   Genes: mid:MIP_01280 or hch:HCH_03715

3. rxn03799, EC 2.8.3.12
   Acetyl-CoA + Acrylate <-> Acetate + Acrylyl-CoA  (cytosol)
   Genes: mter:4434518_03705 or nar:Saro_3752

4. 2-phenylacetamide hydro-lyase (nitrile-forming), EC 4.2.1.84
   Benzyl cyanide + H2O <-> 2-Phenylacetamide  (cytosol)
   Genes: niy:FQ775_02015 or hadh:FRZ61_49190

5. Nitrile hydratase, EC 4.2.1.84
   Vinyl cyanide + H2O <-> Acrylamide  (cytosol)
   Genes: niy:FQ775_02015 or hadh:FRZ61_49190

6. Acrylamidase, EC 3.5.1.4
   H2O + Acrylamide -> Acrylate + NH3  (cytosol)
   Genes: lagg:B0E33_10030 or mhib:MHIB_40120 or mhib:MHIB_10120 or mhib:MHIB_20500 or vei:Veis_0353

Genes: pna:Pnap_0614, niy:FQ775_02015, hadh:FRZ61_49190, lagg:B0E33_10030, mhib:MHIB_40120, mhib:MHIB_10120, mhib:MHIB_20500, vei:Veis_0353, mid:MIP_01280, hch:HCH_03715, mter:4434518_03705, nar:Saro_3752